MapMan bin: RNA biosynthesis > RNA polymerase II-dependent transcription > transcription elongation > SPT6-IWS1 transcription elongation complex > component SPT6
Species: Secale cereale
Database: MapMan bin assignment (PLAZA 5.0)
Identifier: 15.3.5.4.1
Parent bin: RNA biosynthesis > RNA polymerase II-dependent transcription > transcription elongation > SPT6-IWS1 transcription elongation complex

Genes assigned to this bin (1):
- GWHGASIY004063
